D-ribose degradation in Mesorhizobium australicum

Class: Carbohydrate metabolism. Proteins placed by automatic annotation (unreviewed entries).

Sub-pathway: D-ribose 5-phosphate from beta-D-ribopyranose
Step 2 of 2: ribokinase (EC 2.7.1.15). Genes: rbsK (SAMN02982922_1622, A0A1X7ND64)
  D-ribose + ATP = D-ribose 5-phosphate + ADP + H(+) [RHEA:13697]
